Organism: Croceivirga radicis. Proteins placed by automatic annotation (unreviewed entries).

Sub-pathway: pyridoxine 5'-phosphate from D-erythrose 4-phosphate
Step 3 of 5: phosphoserine transaminase (EC 2.6.1.52). Genes: serC (BUL40_07480, A0A1V6LSA3)
  4-(phosphooxy)-L-threonine + 2-oxoglutarate = (R)-3-hydroxy-2-oxo-4-phosphooxybutanoate + L-glutamate [RHEA:16573]
  O-phospho-L-serine + 2-oxoglutarate = 3-phosphooxypyruvate + L-glutamate [RHEA:14329]
Step 5 of 5: pyridoxine 5'-phosphate synthase (EC 2.6.99.2). Genes: pdxJ (BUL40_04140, A0A1V6LUX6)
  3-amino-2-oxopropyl phosphate + 1-deoxy-D-xylulose 5-phosphate = pyridoxine 5'-phosphate + phosphate + 2 H2O + H(+) [RHEA:15265]

Pathway: pyridoxine 5'-phosphate biosynthesis (cofactor biosynthesis) in Croceivirga radicis.
